Gut microbiome atlas model msp_1985: Vitamin B6 metabolism
Organism: unclassified Ruminococcus (metagenomic species pangenome msp_1985)
6 reactions.
The model file names no subsystems; reactions are grouped by the subsystem or pathway that their identifiers have in BiGG, VMH, KEGG or MetaCyc, so a group may be only a fragment of its pathway.

1. ATP:pyridoxal 5'-phosphotransferase (rxn00124), EC 2.7.1.35
   ATP + Pyridoxal => ADP + Pyridoxal phosphate  (cytosol)

2. ATP:pyridoxal 5'-phosphotransferase (rxn01396), EC 2.7.1.35
   ATP + Pyridoxol => ADP + Pyridoxine phosphate  (cytosol)

3. ATP:pyridoxal 5'-phosphotransferase (rxn01807), EC 2.7.1.35
   ATP + PM => ADP + Pyridoxamine phosphate  (cytosol)

4. O-Phospho-4-hydroxy-L-threonine:2-oxoglutarate aminotransferase (rxn03445), EC 2.6.1.52
   2-Oxoglutarate + 4-(Phosphonooxy)-threonine <=> L-Glutamate + 2-Oxo-3-hydroxy-4-phosphobutanoate  (cytosol)

5. O-Phospho-4-hydroxy-L-threonine phospho-lyase (adding water) (rxn03446), EC 4.2.3.1
   H2O + 4-(Phosphonooxy)-threonine => Phosphate + H+ + 4-Hydroxy-L-threonine  (cytosol)

6. pyridoxine 5'-phosphate synthase (rxn04070), EC 2.6.99.2
   1-deoxy-D-xylulose5-phosphate + 3-Amino-2-oxopropyl phosphate => 2 H2O + Phosphate + 2 H+ + Pyridoxine phosphate  (cytosol)